Organism: Macrostomum lignano. Proteins placed by automatic annotation (unreviewed entries).

Sub-pathway: S-methyl-5-thio-alpha-D-ribose 1-phosphate from S-methyl-5'-thioadenosine (phosphorylase route)
Step 1 of 1: S-methyl-5'-thioadenosine phosphorylase (EC 2.4.2.28). Genes: A0A1I8GND5, A0A1I8GP06
  S-methyl-5'-thioadenosine + phosphate = 5-(methylsulfanyl)-alpha-D-ribose 1-phosphate + adenine [RHEA:11852]

Sub-pathway: L-methionine from S-methyl-5-thio-alpha-D-ribose 1-phosphate
Step 1 of 6: S-methyl-5-thioribose-1-phosphate isomerase (EC 5.3.1.23). Genes: A0A1I8FYJ9, A0A1I8FZC8
  5-(methylsulfanyl)-alpha-D-ribose 1-phosphate = 5-(methylsulfanyl)-D-ribulose 1-phosphate [RHEA:19989]

Pathway: L-methionine biosynthesis via salvage pathway (amino-acid biosynthesis) in Macrostomum lignano.
